Organism: Homo sapiens
Evidence: text mining, prediction, high-throughput screens or automatic expansion of pathway diagrams; not curated as such by hand

Text-mined or predicted regulation:
Transcription factors without a cited paper, each regulates transcription of [this gene product]: ARNT, ATF2, ATF3, CBX2, CEBPB, ELF3, ESRRA, ETV1, FOSL2, FOXA2, FOXO1, GRHL2, HHEX, HMBOX1, HNF1B, HNF4G, HOXB13, KLF6, MYBL2, NANOG, NR2F6, NR3C1, ONECUT1, PDX1, PGR, POU5F1, PPARG, RUNX2, RXRA, SIX2, SMAD3, SOX11, SOX13, SP4, TEAD1, TP63, ZNF175, ZNF217 [ReMap, DoRothEA confidence D]; CEBPA, ESR1, FOXA1, GATA2, HNF4A [PAZAR, ReMap, DoRothEA confidence B]; CTCF, EGR1, PRDM14, SOX2, SPI1, STAT1, TAL1, TFAP2C [PAZAR, DoRothEA confidence D]; EP300 [ENCODE-distal]; FOXP1 [ARACNe-GTEx, PAZAR, ReMap, DoRothEA confidence B]; GATA3 [JASPAR, PAZAR, ReMap, DoRothEA confidence B]; JUND, TEAD4 [HOCOMOCO, ReMap, DoRothEA confidence C]; MITF [ARACNe-GTEx, PAZAR, DoRothEA confidence D]; NR2F2 [ARACNe-GTEx, ReMap, DoRothEA confidence C]

Target: RBPMS
Identifier: Q93062
Protein name: RNA-binding protein with multiple splicing